Pathway: Cationic antimicrobial peptide (CAMP) resistance - Trinickia violacea
KEGG pathway tvl01503
Organism: Trinickia violacea (Prokaryotes > Bacteria > Betaproteobacteria > Trinickia)
Projected from a reference pathway through KEGG orthologs, so not all of it need apply to this organism.
Only part of this genome's gene assignments is listed here.
Class: Human Diseases > Drug resistance: antimicrobial

Interactions and regulation (reference wiring, genes placed by orthology):
  Key: -> activation, -| inhibition, => induced expression, =| repressed expression, --- binding, -+- dissociation, ..> indirect effect, -/- lost interaction, ... state change.
  FAZ95_32030 [acrA] --- FAZ95_03855 [tolC]
  lpxA -> KDO2-lipid A

Genes:
  lpxA (FAZ95_09160): UDP-N-acetylglucosamine acyltransferase [K00677; EC 2.3.1.129]
  lpxA (FAZ95_26045): UDP-N-acetylglucosamine acyltransferase [K00677; EC 2.3.1.129]
  FAZ95_03940: AMIN domain-containing protein [K01448; EC 3.5.1.28]
  FAZ95_32030: efflux RND transporter periplasmic adaptor subunit [K03585]
  FAZ95_03715: DegQ family serine endoprotease [K04771; EC 3.4.21.107]
  FAZ95_15690: DegQ family serine endoprotease [K04771; EC 3.4.21.107]
  FAZ95_30810: PDZ domain-containing protein [K04771; EC 3.4.21.107]
  FAZ95_09730: glycosyltransferase [K10012; EC 2.4.2.53]
  FAZ95_03855: outer membrane protein [K12340]
